Organism: Ancylobacter aquaticus. Proteins placed by automatic annotation (unreviewed entries).

Member: anhydro-N-acetylmuramic acid kinase (EC 2.7.1.170). Genes: anmK (EV667_1782, A0A4R1IB82)
  1,6-anhydro-N-acetyl-beta-muramate + ATP + H2O = N-acetyl-D-muramate 6-phosphate + ADP + H(+) [RHEA:24952]

Pathway: peptidoglycan recycling (cell wall biogenesis) in Ancylobacter aquaticus.
